Organism: Paracoccus jeotgali. Proteins placed by automatic annotation (unreviewed entries).

Sub-pathway: 5-aminolevulinate from glycine
Step 1 of 1: 5-aminolevulinate synthase (EC 2.3.1.37). Genes: hemA (CYR75_03715, A0A2K9MEU7)
  succinyl-CoA + glycine + H(+) = 5-aminolevulinate + CO2 + CoA [RHEA:12921]

Sub-pathway: coproporphyrinogen-III from 5-aminolevulinate
Step 1 of 4: porphobilinogen synthase (EC 4.2.1.24). Genes: CYR75_03485 (A0A2K9MIQ2)
  2 5-aminolevulinate = porphobilinogen + 2 H2O + H(+) [RHEA:24064]
Step 2 of 4: hydroxymethylbilane synthase (EC 2.5.1.61). Genes: hemC (CYR75_07500, A0A2K9MLV3)
  4 porphobilinogen + H2O = hydroxymethylbilane + 4 NH4(+) [RHEA:13185]
Step 4 of 4: uroporphyrinogen decarboxylase (EC 4.1.1.37). Genes: hemE (CYR75_07505, A0A2K9MHX2)
  uroporphyrinogen III + 4 H(+) = coproporphyrinogen III + 4 CO2 [RHEA:19865]

Sub-pathway: protoporphyrinogen-IX from coproporphyrinogen-III (AdoMet route)
Step 1 of 1: coproporphyrinogen dehydrogenase (EC 1.3.98.3). Genes: hemN (CYR75_03725, A0A2K9MD02)
  coproporphyrinogen III + 2 S-adenosyl-L-methionine = protoporphyrinogen IX + 2 5'-deoxyadenosine + 2 L-methionine + 2 CO2 [RHEA:15425]

Sub-pathway: protoporphyrin-IX from protoporphyrinogen-IX
Step 1 of 1. Genes: CYR75_12985 (A0A2K9MJ70)
  protoporphyrinogen IX + 3 A = protoporphyrin IX + 3 AH2 [RHEA:62000]

Pathway: protoporphyrin-IX biosynthesis (porphyrin-containing compound metabolism) in Paracoccus jeotgali.
